Heparan sulfate biosynthesis in Callipepla squamata

Class: Glycan metabolism. Proteins placed by automatic annotation (unreviewed entries).

Member: [heparan sulfate]-glucosamine N-sulfotransferase (EC 2.8.2.8). Genes: ASZ78_004802 (A0A226MVT5)
  alpha-D-glucosaminyl-[heparan sulfate](n) + 3'-phosphoadenylyl sulfate = N-sulfo-alpha-D-glucosaminyl-[heparan sulfate](n) + adenosine 3',5'-bisphosphate + 2 H(+) [RHEA:21980]
Member: protein xylosyltransferase (EC 2.4.2.26). Genes: ASZ78_009687 (A0A226MVP6), ASZ78_002285 (A0A226NNL9)
  L-seryl-[protein] + UDP-alpha-D-xylose = 3-O-(beta-D-xylosyl)-L-seryl-[protein] + UDP + H(+) [RHEA:50192]
Other members. Genes: ASZ78_016430 (A0A226MFD6), ASZ78_004624 (A0A226NHR4), ASZ78_012287 (A0A226NLS4)
